Tyrosine, Tryptophan, and Phenylalanine Metabolism in Arcobacter marinus SH 4D Col1
Subsystem of EMBL GEMs Arcobacter marinus SH 4D Col1, a genome-scale metabolic model of Arcobacter marinus SH 4D Col1. It holds 19 reactions and 22 genes.
The model file names no subsystems; reactions are grouped by the subsystem or pathway that their identifiers have in BiGG, VMH, KEGG or MetaCyc, so a group may be only a fragment of its pathway.

1. 3-deoxy-D-arabino-heptulosonate 7-phosphate synthetase, EC 2.5.1.54
   D-Erythrose 4-phosphate + H2O + Phosphoenolpyruvate => 2-Dehydro-3-deoxy-D-arabino-heptonate 7-phosphate + Phosphate  (cytosol)
   Genes: WP_079577676.1

2. 3-dehydroquinate synthase, EC 4.2.3.4
   2-Dehydro-3-deoxy-D-arabino-heptonate 7-phosphate => 3-Dehydroquinate + Phosphate  (cytosol)
   Genes: WP_079580004.1

3. 3-dehydroquinate dehydratase, irreversible, EC 4.2.1.10
   3-Dehydroquinate => 3-Dehydroshikimate + H2O  (cytosol)
   Genes: WP_079577318.1

4. Shikimate dehydrogenase, EC 1.1.1.282
   3-Dehydroshikimate + H+ + NADPH <=> NADP+ + Shikimate  (cytosol)
   Genes: WP_079578442.1

5. Shikimate kinase, EC 2.7.1.71
   ATP + Shikimate => ADP + H+ + Shikimate 5-phosphate  (cytosol)
   Genes: WP_079578019.1

6. 3-phosphoshikimate 1-carboxyvinyltransferase, EC 2.5.1.19
   Phosphoenolpyruvate + Shikimate 5-phosphate <=> 5-O-(1-Carboxyvinyl)-3-phosphoshikimate + Phosphate  (cytosol)
   Genes: WP_079578284.1

7. Chorismate synthase, EC 4.2.3.5
   5-O-(1-Carboxyvinyl)-3-phosphoshikimate => Chorismate + Phosphate  (cytosol)
   Genes: WP_079579743.1

8. Anthranilate synthase, EC 4.1.3.27
   Chorismate + L-Glutamine => Anthranilate + L-Glutamate + H+ + Pyruvate  (cytosol)
   Genes: WP_079578747.1 or WP_079580354.1 or (WP_079578747.1 and WP_079579956.1)

9. Anthranilate phosphoribosyltransferase, EC 2.4.2.18
   Anthranilate + 5-Phospho-alpha-D-ribose 1-diphosphate => Diphosphate + N-(5-Phospho-D-ribosyl)anthranilate  (cytosol)
   Genes: WP_079578747.1 or WP_079579118.1

10. Phosphoribosylanthranilate isomerase (irreversible), EC 5.3.1.24
   N-(5-Phospho-D-ribosyl)anthranilate => 1-(2-Carboxyphenylamino)-1-deoxy-D-ribulose 5-phosphate  (cytosol)
   Genes: WP_079578581.1

11. Indole-3-glycerol-phosphate synthase, EC 4.1.1.48
   1-(2-Carboxyphenylamino)-1-deoxy-D-ribulose 5-phosphate + H+ => C'-(3-Indolyl)-glycerol 3-phosphate + CO2 + H2O  (cytosol)
   Genes: WP_079578557.1

12. Tryptophan synthase (indoleglycerol phosphate), EC 4.2.1.20
   C'-(3-Indolyl)-glycerol 3-phosphate + L-Serine => Glyceraldehyde 3-phosphate + H2O + L-Tryptophan  (cytosol)
   Genes: WP_079576931.1 and WP_079577122.1

13. Tryptophan synthase (indoleglycerol phosphate), EC 4.2.1.20
   C'-(3-Indolyl)-glycerol 3-phosphate => Glyceraldehyde 3-phosphate + Indole  (cytosol)
   Genes: WP_079576931.1

14. Tryptophan synthase (indole), EC 4.2.1.20
   Indole + L-Serine => H2O + L-Tryptophan  (cytosol)
   Genes: WP_079577122.1

15. Phenylalanine transaminase, EC 2.6.1.9
   2-Oxoglutarate + L-Phenylalanine <=> L-Glutamate + Phenylpyruvate  (cytosol)
   Genes: WP_079577309.1 or WP_079577511.1 or WP_079579777.1 or WP_079580276.1 or WP_079580289.1

16. Tyrosine transaminase, EC 2.6.1.1, 2.6.1.5, 2.6.1.57
   2-Oxoglutarate + L-Tyrosine <=> 3-(4-Hydroxyphenyl)pyruvate + L-Glutamate  (cytosol)
   Genes: WP_079577309.1 or WP_079577511.1 or WP_079579777.1 or WP_079580289.1

17. Chorismate mutase, EC 5.4.99.5
   Chorismate => Prephenate  (cytosol)
   Genes: WP_079579778.1

18. Prephenate dehydrogenase, EC 1.3.1.12
   NAD+ + Prephenate => 3-(4-Hydroxyphenyl)pyruvate + CO2 + NADH  (cytosol)
   Genes: WP_079579853.1

19. Prephenate dehydratase, EC 4.2.1.91
   H+ + Prephenate => CO2 + H2O + Phenylpyruvate  (cytosol)
   Genes: WP_079579778.1

Genes: WP_079578747.1, WP_079579118.1, WP_079580354.1, WP_079579956.1, WP_079579778.1, WP_079579743.1, WP_079577676.1, WP_079580004.1, WP_079577318.1, WP_079578557.1, WP_079577309.1, WP_079577511.1, WP_079579777.1, WP_079580276.1, WP_079580289.1, WP_079579853.1, WP_079578581.1, WP_079578284.1, WP_079578442.1, WP_079578019.1, WP_079576931.1, WP_079577122.1